LPS lipid A biosynthesis in Chryseobacterium mucoviscidosis

Class: Bacterial outer membrane biogenesis. Proteins placed by automatic annotation (unreviewed entries).

Member: UDP-3-O-(3-hydroxymyristoyl)glucosamine N-acyltransferase (EC 2.3.1.191). Genes: lpxD (B0E34_10645, A0A202C1F1)
  a UDP-3-O-[(3R)-3-hydroxyacyl]-alpha-D-glucosamine + a (3R)-hydroxyacyl-[ACP] = a UDP-2-N,3-O-bis[(3R)-3-hydroxyacyl]-alpha-D-glucosamine + holo-[ACP] + H(+) [RHEA:53836]
